Organism: [Pantoea] beijingensis. Proteins placed by automatic annotation (unreviewed entries).

Sub-pathway: adenosylcobalamin from cob(II)yrinate a,c-diamide
Step 2 of 7: corrinoid adenosyltransferase (EC 2.5.1.17). Genes: ED28_01695 (A0A443IHU7)
  2 cob(II)yrinate a,c diamide + reduced [electron-transfer flavoprotein] + 2 ATP = 2 adenosylcob(III)yrinate a,c-diamide + 2 triphosphate + oxidized [electron-transfer flavoprotein] + 3 H(+) [RHEA:11528]
  2 cob(II)alamin + reduced [electron-transfer flavoprotein] + 2 ATP = 2 adenosylcob(III)alamin + 2 triphosphate + oxidized [electron-transfer flavoprotein] + 3 H(+) [RHEA:28671]

Sub-pathway: precorrin-2 from uroporphyrinogen III
Step 1 of 1: uroporphyrinogen-III C-methyltransferase (EC 2.1.1.107); precorrin-2 dehydrogenase (EC 1.3.1.76); sirohydrochlorin ferrochelatase (EC 4.99.1.4). Genes: cysG (ED28_12245, A0A443ICY9), cysG (ED28_08765, A0A443IEG8)
  uroporphyrinogen III + 2 S-adenosyl-L-methionine = precorrin-2 + 2 S-adenosyl-L-homocysteine + H(+) [RHEA:32459]
  precorrin-2 + NAD(+) = sirohydrochlorin + NADH + 2 H(+) [RHEA:15613]
  siroheme + 2 H(+) = sirohydrochlorin + Fe(2+) [RHEA:24360]

Pathway: adenosylcobalamin biosynthesis (cofactor biosynthesis) in [Pantoea] beijingensis.
